Organism: Chlamydomonas reinhardtii
Source: MapMan bin assignment (MapMan 3, JGI v5.5)

RING (70):
CHLRE_01g051700v5, CHLRE_17g747747v5, CHLRE_02g098200v5, CHLRE_12g517800v5, CHLRE_03g144344v5, CHLRE_05g247500v5, CHLRE_12g500550v5, CHLRE_08g381900v5, CHLRE_01g044850v5, CHLRE_17g696300v5, CHLRE_02g098100v5, CHLRE_17g739100v5, CHLRE_08g371400v5, CHLRE_17g698800v5, CHLRE_12g517850v5, CHLRE_17g716850v5, CHLRE_13g590900v5, CHLRE_13g570500v5, CHLRE_04g217937v5, CHLRE_16g684155v5, CHLRE_03g144687v5, CHLRE_10g444100v5, CHLRE_09g399550v5, CHLRE_06g280475v5, CHLRE_01g009101v5,
CHLRE_10g454300v5, CHLRE_06g291850v5, CHLRE_07g317750v5, CHLRE_11g467574v5, CHLRE_13g604750v5, CHLRE_16g669350v5, CHLRE_12g530450v5, CHLRE_09g392650v5, CHLRE_01g060712v5, CHLRE_09g396475v5, CHLRE_11g479650v5, CHLRE_01g007350v5, CHLRE_07g334650v5, CHLRE_10g454400v5, CHLRE_01g018900v5, CHLRE_17g718300v5, CHLRE_13g576550v5, CHLRE_12g545619v5, CHLRE_09g399915v5, CHLRE_12g519150v5, CHLRE_06g281700v5, CHLRE_09g395843v5, CHLRE_10g442750v5, CHLRE_07g342700v5, CHLRE_16g686285v5,
CHLRE_01g051750v5, CHLRE_02g142086v5, CHLRE_13g565950v5, CHLRE_10g422050v5, CHLRE_07g337050v5, CHLRE_16g651400v5, CHLRE_04g217927v5, CHLRE_16g648150v5, CHLRE_03g173900v5, CHLRE_16g682350v5, CHLRE_03g150850v5, CHLRE_17g721950v5, CHLRE_04g217922v5, CHLRE_12g501450v5, CHLRE_36g759597v5, CHLRE_10g446850v5, CHLRE_06g279976v5, CHLRE_04g213800v5, CHLRE_09g400738v5, CHLRE_11g476250v5

HECT (10):
- CHLRE_01g012450v5 (uncharacterized protein)
- CHLRE_11g467609v5 (uncharacterized protein)
- CHLRE_02g099100v5 (uncharacterized protein)
- CHLRE_08g364550v5 (uncharacterized protein)
- CHLRE_12g533750v5 (uncharacterized protein)
- CHLRE_03g159200v5 (uncharacterized protein)
- CHLRE_07g312900v5 (uncharacterized protein)
- CHLRE_06g280300v5 (uncharacterized protein)
- CHLRE_12g548100v5 (uncharacterized protein)
- CHLRE_01g022100v5 (uncharacterized protein)

Subgroup 3 (1):
- CHLRE_07g328600v5 (uncharacterized protein)

SCF (17):
CHLRE_01g005900v5 CHLRE_01g013050v5 CHLRE_01g050850v5 CHLRE_01g061442v5 CHLRE_03g155500v5 CHLRE_03g205697v5 CHLRE_06g254450v5 CHLRE_07g327150v5 CHLRE_09g400441v5 CHLRE_12g501200v5 CHLRE_12g504900v5 CHLRE_12g516500v5 CHLRE_12g543450v5 CHLRE_14g612700v5 CHLRE_16g667100v5 CHLRE_16g694250v5 CHLRE_17g734400v5

BTB/POZ Cullin3 (2):
- CHLRE_03g144284v5 (uncharacterized protein)
- CHLRE_07g324050v5 (uncharacterized protein)

Unspecified (1):
CHLRE_14g625802v5

Subgroup 7 (6):
CHLRE_01g017500v5, CHLRE_06g277300v5, CHLRE_10g443950v5, CHLRE_10g444000v5, CHLRE_10g444150v5, CHLRE_16g680117v5

RING;DNA (1):
CHLRE_06g278136v5

RING;RNA (6):
- CHLRE_03g163850v5 (uncharacterized protein)
- CHLRE_05g248550v5 (uncharacterized protein)
- CHLRE_12g528400v5 (uncharacterized protein)
- CHLRE_05g238374v5 (uncharacterized protein)
- CHLRE_06g254650v5 (uncharacterized protein)
- CHLRE_09g409650v5 (uncharacterized protein)

RING;stress (1):
CHLRE_13g587200v5

RING;hormone metabolism (1):
- CHLRE_13g580750v5 (uncharacterized protein)

APC (3):
CHLRE_10g460466v5, CHLRE_10g460532v5, CHLRE_13g579100v5

DCX;DNA (1):
CHLRE_10g432000v5

Subgroup 14 (1):
CHLRE_10g433900v5

MapMan bin: protein > degradation > ubiquitin > E3
Identifier: 29.5.11.4
Parent bin: protein > degradation > ubiquitin
Child terms with annotated genes: protein > degradation > ubiquitin > E3 > RING (70); protein > degradation > ubiquitin > E3 > HECT (10); protein > degradation > ubiquitin > E3 > unspecified;protein (1); protein > degradation > ubiquitin > E3 > SCF (17); protein > degradation > ubiquitin > E3 > BTB/POZ Cullin3 (2); protein > degradation > ubiquitin > E3 > unspecified (1); protein > degradation > ubiquitin > E3 > RING;protein (6); protein > degradation > ubiquitin > E3 > RING;DNA (1); protein > degradation > ubiquitin > E3 > RING;RNA (6); protein > degradation > ubiquitin > E3 > RING;stress (1); protein > degradation > ubiquitin > E3 > RING;hormone metabolism (1); protein > degradation > ubiquitin > E3 > APC (3); protein > degradation > ubiquitin > E3 > DCX;DNA (1); protein > degradation > ubiquitin > E3 > HECT;protein (1)
